Glycerolipid metabolism in unclassified Clostridiales 5 (metagenomic species pangenome msp_0704)
Subsystem of Gut microbiome atlas model msp_0704, a genome-scale metabolic model of unclassified Clostridiales 5 (metagenomic species pangenome msp_0704). It holds 11 reactions.
The model file names no subsystems; reactions are grouped by the subsystem or pathway that their identifiers have in BiGG, VMH, KEGG or MetaCyc, so a group may be only a fragment of its pathway.

reaction | equation | compartment | EC | gene rule | PMID
ATP:glycerone phosphotransferase | ATP + Glycerone => ADP + Glycerone-phosphate | cytosol | 2.7.1.29 | - | -
Glycerol:NAD+ oxidoreductase | NADH + H+ + D-Glyceraldehyde => NAD + Glycerol | cytosol | 1.1.1.1, 1.1.1.2, 1.1.1.21, 1.1.1.72 | - | -
ATP:glycerol 3-phosphotransferase | ATP + Glycerol => ADP + Glycerol-3-phosphate | cytosol | 2.7.1.30 | - | -
acyl-CoA:sn-glycerol-3-phosphate 1-O-acyltransferase | Glycerol-3-phosphate + Acyl-CoA => CoA + 1-Acyl-sn-glycerol 3-phosphate | cytosol | 2.3.1.15 | - | -
1-acylglycerol-3-phosphate O-acyltransferase | 1-Acyl-sn-glycerol 3-phosphate + Acyl-CoA => CoA + 1,2-diacyl-sn-glycerol 3-phosphate | cytosol | 2.3.1.51 | - | -
Glycerol:NADP+ oxidoreductase | NADPH + H+ + D-Glyceraldehyde => NADP + Glycerol | cytosol | 1.1.1.1, 1.1.1.2, 1.1.1.21, 1.1.1.72 | - | -
Phosphatidylglycerol:membrane-derived-oligosaccharide-D-glucose | Phosphatidylglycerol + Diglucosyl-diacylglycerol <=> 1,2-Diacyl-sn-glycerol + Glycerophosphoglycoglycerolipid | cytosol | 2.7.8.20 | - | -
ATP:1,2-diacylglycerol 3-phosphotransferase | ATP + 1,2-Diacyl-sn-glycerol => ADP + 1,2-diacyl-sn-glycerol 3-phosphate | cytosol | 2.7.1.107 | - | -
1,2-Diacyl-sn-glycerol acylhydrolase | H2O + 1,2-Diacyl-sn-glycerol => Carboxylic acid + H+ + Glyceride | cytosol | 3.1.1.3, 3.1.1.79 | - | -
Glycerol-ester acylhydrolase | H2O + Glyceride => Carboxylic acid + H+ + Glycerol | cytosol | 3.1.1.23, 3.1.1.79 | - | -
Digalactosyl-diacylglycerol galactohydrolase | H2O + DGDG => Galactose + MGDG | cytosol | 3.2.1.22 | - | -